471376 targets
Arabidopsis lyrata, PlantRegMap

Method: promoter motif matches that lie in conserved elements or pass the FunTFBS conservation filter

Targets with a functional binding site (FunTFBS) (32):
919409, 333508, 490488, 487692, 943621, 486815, 944116, 473471, 320567, 946420, 931079, 939408, 934560, 941935, 904843, 486516, 888531, 933374, 931920, 943622, 485389, 494572, 907056, 934561, 359365,
336372, 943305, 476133, 944375, 350119, 326692, 319056

Targets with a motif in a conserved element (123):
915047 471147 492349 890727 491924 483824 486880 888319 921902 333551 476098 486924 482541 333988 492348 487707 478682 485386 481013 489869 359144 890923 495982 899400 347894
914004 911052 936012 346509 312664 316416 892851 932285 492473 923670 893741 354934 331445 495677 887453 333079 479181 472504 916940 927966 476986 484183 489405 936167 476982
326812 475162 942208 893404 483066 490890 334013 485546 485048 486404 477455 343993 332725 496399 484927 314007 486412 485521 472119 489189 477665 916997 918920 895200 337192
484123 482983 914000 890389 323986 497265 352501 478116 941202 357185 489476 476705 921317 318465 322556 486245 474494 491329 925648 476579 925964 480257 947869 476049 923695
907291 478207 949656 945144 894049 947913 489868 326242 925815 912297 927817 325952 928759 495088 473765 482149 476978 491154 476456 348150 890287 949045 495864
